A KEGG organism pathway
Organism: Caldanaerobacter subterraneus subsp. tengcongensis (Prokaryotes > Bacteria > Clostridia > Caldanaerobacter)
Derived from the reference map by orthology, which does not show that the pathway is active here.

[Reactions]
* L-Glutamate <=> Ammonia + 2-Oxoglutarate. L-Glutamate + NAD+ + H2O <=> 2-Oxoglutarate + Ammonia + NADH + H+ (R00243, EC 1.4.1.2). Catalysed by glutamate dehydrogenase: GdhA (TTE1205), GdhA2 (TTE1344).
* L-Glutamate <=> Ammonia + 2-Oxoglutarate. L-Glutamate + NADP+ + H2O <=> 2-Oxoglutarate + Ammonia + NADPH + H+ (R00248, EC 1.4.1.13). Catalysed by glutamate synthase (NADPH) small chain: GltD (TTE0567), GltD2 (TTE0693).
* L-Glutamine + 2-Oxoglutarate => L-Glutamate. 2 L-Glutamate + NADP+ <=> L-Glutamine + 2-Oxoglutarate + NADPH + H+ (R00114, EC 1.4.1.13). Catalysed by glutamate synthase (NADPH) small chain: GltD, GltD2.
* L-Glutamate => L-Glutamine. ATP + L-Glutamate + Ammonia <=> ADP + Orthophosphate + L-Glutamine (R00253, EC 6.3.1.2). Catalysed by glutamine synthetase: GlnA (TTE0821).
* L-Glutamine => Ammonia + L-Glutamate. L-Glutamine + H2O <=> L-Glutamate + Ammonia (R00256, EC 3.5.1.2, 6.3.5.5). Catalysed by carbamoyl-phosphate synthase large subunit: CarB (TTE0816); carbamoyl-phosphate synthase small subunit: CarA (TTE0815); phosphoribosylformylglycinamidine synthase subunit PurQ / glutaminase: PurL (TTE0810).
* L-Glutamine => Carbamoyl phosphate. 2 ATP + L-Glutamine + HCO3- + H2O <=> 2 ADP + Orthophosphate + L-Glutamate + Carbamoyl phosphate (R00575, EC 6.3.5.5). Catalysed by carbamoyl-phosphate synthase large subunit: CarB; carbamoyl-phosphate synthase small subunit: CarA.
* L-Glutamine => D-Glucosamine 6-phosphate. L-Glutamine + D-Fructose 6-phosphate <=> L-Glutamate + D-Glucosamine 6-phosphate (R00768, EC 2.6.1.16). Catalysed by glutamine---fructose-6-phosphate transaminase (isomerizing): GlmS (TTE2190).
* L-Glutamine => 5-Phosphoribosylamine. 5-Phosphoribosylamine + Diphosphate + L-Glutamate <=> L-Glutamine + 5-Phospho-alpha-D-ribose 1-diphosphate + H2O (R01072, EC 2.4.2.14). Catalysed by amidophosphoribosyltransferase: PurF (TTE0812).
* Pyruvate => L-Alanine. L-Alanine + NAD+ + H2O <=> Pyruvate + Ammonia + NADH + H+ (R00396, EC 1.4.1.1). Catalysed by alanine dehydrogenase: Ald (TTE0161).
* L-Aspartate <=> Oxaloacetate. L-Aspartate + 2-Oxoglutarate <=> Oxaloacetate + L-Glutamate (R00355, EC 2.6.1.1). Catalysed by aspartate aminotransferase: AvtA3 (TTE1368), AvtA2 (TTE1206).
* L-Asparagine => L-Aspartate. L-Asparagine + H2O <=> L-Aspartate + Ammonia (R00485, EC 3.5.1.1). Catalysed by L-asparaginase: AnsB (TTE0966).
* L-Aspartate => Fumarate. L-Aspartate <=> Fumarate + Ammonia (R00490, EC 4.3.1.1). Catalysed by aspartate ammonia-lyase: AspA (TTE0813).
* L-Aspartate <=> D-Aspartate (R00491, EC 5.1.1.13). Catalysed by aspartate racemase: RacX (TTE1724).
* L-Aspartate <=> L-Asparagine. ATP + L-Aspartate + L-Glutamine + H2O <=> AMP + Diphosphate + L-Asparagine + L-Glutamate (R00578, EC 6.3.5.4). Catalysed by asparagine synthase (glutamine-hydrolysing): AsnB (TTE0817).
* L-Aspartate => N6-(1,2-Dicarboxyethyl)-AMP. GTP + IMP + L-Aspartate <=> GDP + Orthophosphate + N6-(1,2-Dicarboxyethyl)-AMP (R01135, EC 6.3.4.4). Catalysed by adenylosuccinate synthase: PurA (TTE2696).
* N6-(1,2-Dicarboxyethyl)-AMP => Fumarate. N6-(1,2-Dicarboxyethyl)-AMP <=> Fumarate + AMP (R01083, EC 4.3.2.2). Catalysed by adenylosuccinate lyase: PurB (TTE1367).
* L-Aspartate => N-Carbamoyl-L-aspartate. Carbamoyl phosphate + L-Aspartate <=> Orthophosphate + N-Carbamoyl-L-aspartate (R01397, EC 2.1.3.2). Catalysed by aspartate carbamoyltransferase catalytic subunit: PyrB (TTE1534).
* L-Aspartate => N-(L-Arginino)succinate. ATP + L-Citrulline + L-Aspartate <=> AMP + Diphosphate + N-(L-Arginino)succinate (R01954, EC 6.3.4.5). Catalysed by argininosuccinate synthase: ArgG (TTE2494).
* N-(L-Arginino)succinate => Fumarate. N-(L-Arginino)succinate <=> Fumarate + L-Arginine (R01086, EC 4.3.2.1). Catalysed by argininosuccinate lyase: ArgH (TTE2493).

[Compounds on the reference map, across all species]
Ammonia; Pyruvate; L-Glutamate; 2-Oxoglutarate; Oxaloacetate; L-Alanine; Succinate; L-Aspartate; L-Glutamine; Fumarate; L-Asparagine; Citrate; Carbamoyl phosphate; Succinate semialdehyde; 4-Aminobutanoate; D-Glucosamine 6-phosphate; D-Aspartate; N-Carbamoyl-L-aspartate; 2-Oxoglutaramate; N-Acetyl-L-aspartate; 2-Oxosuccinamate; 5-Phosphoribosylamine; N-(L-Arginino)succinate; N6-(1,2-Dicarboxyethyl)-AMP; (S)-1-Pyrroline-5-carboxylate; N-Acetylaspartylglutamate; beta-Citryl-L-glutamate; N-Acetylaspartylglutamylglutamate

This pathway is Alanine, aspartate and glutamate metabolism - Caldanaerobacter subterraneus subsp. tengcongensis.
KEGG pathway tte00250
Class: Metabolism > Amino acid metabolism

[Related pathways]
* Glycolysis / Gluconeogenesis; Citrate cycle (TCA cycle); Arginine biosynthesis; Purine metabolism; Pyrimidine metabolism; Glycine, serine and threonine metabolism; Monobactam biosynthesis; Lysine biosynthesis; Arginine and proline metabolism; Histidine metabolism; Cyanoamino acid metabolism; D-Amino acid metabolism; Glutathione metabolism; Amino sugar and nucleotide sugar metabolism; Pyruvate metabolism; Glyoxylate and dicarboxylate metabolism; Butanoate metabolism; C5-Branched dibasic acid metabolism; Nicotinate and nicotinamide metabolism; Pantothenate and CoA biosynthesis; Porphyrin metabolism; Nitrogen metabolism
